# Acute myeloid leukemia - Symphalangus syndactylus (siamang)
KEGG pathway ssyn05221
Organism: Symphalangus syndactylus (siamang) (Eukaryotes > Animals > Mammals > Primates)
The steps and any description are KEGG's general ones. This genome's genes are matched to them by orthology.
Class: Human Diseases > Cancer: specific types

## Interactions and regulation (reference wiring, genes placed by orthology)
Key: -> activation, -| inhibition, => induced expression, =| repressed expression, --- binding, -+- dissociation, ..> indirect effect, -/- lost interaction, ... state change.
KIT -> PIK3CD group (PIK3CD, PIK3CB, PIK3CA, PIK3R2, PIK3R1, PIK3R3); GRB2; STAT3/STAT5A/STAT5B
GRB2 -> SOS1/SOS2
SOS1/SOS2 -> HRAS/KRAS/NRAS
HRAS/KRAS/NRAS -> PIK3CD group; BRAF/RAF1/ARAF
PIK3CD group is linked to AKT3/AKT2/AKT1 via Phosphatidylinositol-3,4,5-trisphosphate
AKT3/AKT2/AKT1 -> CHUK/IKBKB/IKBKG; MTOR (phosphorylation)
AKT3/AKT2/AKT1 -| BAD (phosphorylation)
CHUK/IKBKB/IKBKG ..> NFKB1/RELA
MTOR -> RPS6KB1/RPS6KB2
MTOR -| EIF4EBP1
BRAF/RAF1/ARAF -> MAP2K1/MAP2K2 (phosphorylation)
MAP2K1/MAP2K2 -> MAPK1/MAPK3 (phosphorylation)
STAT3/STAT5A/STAT5B => PIM1; PIM2
FLT3 -> PIK3CD group; GRB2; STAT3/STAT5A/STAT5B
FLT3 -| CEBPA; SPI1
SPI1 -/- CD14; ITGAM; FCGR1A
CEBPA -/- PER2
NRAS -> PIK3CD group; BRAF/RAF1/ARAF
KRAS -> PIK3CD group; BRAF/RAF1/ARAF
RUNX1 -/- CSF1R; MPO; CSF2; IL3
RUNX1/RUNX1T1 -| CEBPA; SPI1
RUNX1/RUNX1T1 => JUP
JUP => CCND1; MYC; PPARD
JUP --- TCF7 group (TCF7, TCF7L1, TCF7L2, LEF1)
SPI1 -/- CSF1R
RARA/PML => CCNA1/CCNA2; JUP; RARA/ZBTB16; MYC
RARA/PML -| SPI1
RARA/PML =| CEBPE; BCL2A1
RARA/ZBTB16 => CCNA1/CCNA2; JUP
RARA/ZBTB16 =| DUSP6

## Genes
PIK3CD (129472333): (RefSeq) phosphatidylinositol 4,5-bisphosphate 3-kinase catalytic subunit delta isoform isoform X3 [K00922; EC 2.7.1.153]
PIK3CB (129491246): (RefSeq) phosphatidylinositol 4,5-bisphosphate 3-kinase catalytic subunit beta isoform isoform X1 [K00922; EC 2.7.1.153]
PIK3CA (134733102): (RefSeq) phosphatidylinositol 4,5-bisphosphate 3-kinase catalytic subunit alpha isoform isoform X1 [K00922; EC 2.7.1.153]
BAD (129460822): Bcl-2-antagonist of cell death [K02158]
BCL2A1 (129482167): hematopoietic Bcl-2-related protein A1 [K02162]
NFKB1 (129492054): nuclear factor NF-kappa-B p105 subunit [K02580]
TCF7 (129457838): transcription factor 7 [K02620]
PER2 (129488643): period circadian protein 2 [K02633]
PIK3R2 (129460949): (RefSeq) phosphatidylinositol 3-kinase regulatory subunit beta [K02649]
PIK3R1 (129467232): (RefSeq) phosphatidylinositol 3-kinase regulatory subunit alpha isoform X1 [K02649]
PIK3R3 (129469116): (RefSeq) phosphatidylinositol 3-kinase regulatory subunit gamma isoform X1 [K02649]
HRAS (129471483): (RefSeq) GTPase HRas isoform X2 [K02833]
SOS1 (129463149): son of sevenless [K03099]
SOS2 (129487914): son of sevenless [K03099]
GRB2 (129461542): (RefSeq) growth factor receptor-bound protein 2 isoform X1 [K04364]
BRAF (129485081): B-Raf proto-oncogene serine/threonine-protein kinase [K04365; EC 2.7.11.1]
RAF1 (129471104): RAF proto-oncogene serine/threonine-protein kinase [K04366; EC 2.7.11.1]
MAP2K1 (129482364): mitogen-activated protein kinase kinase 1 [K04368; EC 2.7.12.2]
MAP2K2 (129466637): mitogen-activated protein kinase kinase 2 [K04369; EC 2.7.12.2]
MAPK1 (129467682): mitogen-activated protein kinase 1/3 [K04371; EC 2.7.11.24]
MAPK3 (129492526): mitogen-activated protein kinase 1/3 [K04371; EC 2.7.11.24]
MYC (129486811): Myc proto-oncogene protein [K04377]
CD14 (129485702): monocyte differentiation antigen CD14 [K04391]
AKT3 (129458783): RAC serine/threonine-protein kinase [K04456; EC 2.7.11.1]
AKT2 (129466472): RAC serine/threonine-protein kinase [K04456; EC 2.7.11.1]
AKT1 (129487386): RAC serine/threonine-protein kinase [K04456; EC 2.7.11.1]
CHUK (129467595): inhibitor of nuclear factor kappa-B kinase subunit alpha [K04467; EC 2.7.11.10]
TCF7L1 (129461823): transcription factor 7-like 1 [K04490]
TCF7L2 (129466010): transcription factor 7-like 2 [K04491]
LEF1 (129492012): lymphoid enhancer-binding factor 1 [K04492]
CCND1 (129478909): G1/S-specific cyclin-D1 [K04503]
PPARD (129473688): peroxisome proliferator-activated receptor delta [K04504]
RPS6KB1 (129469761): ribosomal protein S6 kinase beta [K04688; EC 2.7.11.1]
RPS6KB2 (129478361): ribosomal protein S6 kinase beta [K04688; EC 2.7.11.1]
STAT3 (129469416): signal transducer and activator of transcription 3 [K04692]
PIM1 (129473321): proto-oncogene serine/threonine-protein kinase Pim-1 [K04702; EC 2.7.11.1]
RELA (129469920): transcription factor p65 [K04735]
IL3 (129493430): interleukin 3 [K04736]
CSF1R (129486171): macrophage colony-stimulating factor 1 receptor [K05090; EC 2.7.10.1]
KIT (129491016): proto-oncogene tyrosine-protein kinase Kit [K05091; EC 2.7.10.1]
FLT3 (129463671): fms-related tyrosine kinase 3 [K05092; EC 2.7.10.1]
CSF2 (129493023): granulocyte-macrophage colony-stimulating factor [K05427]
ITGAM (129492586): (RefSeq) integrin alpha-M isoform X1 [K06461]
FCGR1A (134733881): (RefSeq) high affinity immunoglobulin gamma Fc receptor I isoform X1 [K06498]
CCNA1 (129463584): cyclin-A [K06627]
CCNA2 (129480665): cyclin-A [K06627]
MTOR (129472588): (RefSeq) serine\/threonine-protein kinase mTOR isoform X1 [K07203; EC 2.7.11.1]
EIF4EBP1 (129491525): eukaryotic translation initiation factor 4E binding protein 1 [K07205]
IKBKB (129491548): inhibitor of nuclear factor kappa-B kinase subunit beta [K07209; EC 2.7.11.10]
IKBKG (129476172): inhibitor of nuclear factor kappa-B kinase subunit gamma [K07210]
KRAS (129483245): (RefSeq) GTPase KRas [K07827]
NRAS (134734188): (RefSeq) GTPase NRas [K07828]
RUNX1 (129482962): runt-related transcription factor 1 [K08367]
RARA (129469709): retinoic acid receptor alpha [K08527]
PIM2 (129475788): proto-oncogene serine/threonine-protein kinase Pim-2 [K08806; EC 2.7.11.1]
ARAF (129476389): A-Raf proto-oncogene serine/threonine-protein kinase [K08845; EC 2.7.11.1]
CEBPA (129460428): CCAAT/enhancer binding protein (C/EBP), alpha [K09055]
SPI1 (129484143): transcription factor PU.1 [K09438]
CEBPE (129489357): CCAAT/enhancer binding protein (C/EBP), epsilon [K10051]
RUNX1T1 (129486600): CBFA2/RNUX1 translocation partner 1 [K10053]
PML (129482272): E3 SUMO-protein ligase PML [K10054; EC 2.3.2.-]
ZBTB16 (129479678): zinc finger and BTB domain-containing protein 16 [K10055]
JUP (129469456): junction plakoglobin [K10056]
MPO (129469851): myeloperoxidase [K10789; EC 1.11.2.2]
STAT5A (129469972): signal transducer and activator of transcription 5A [K11223]
STAT5B (129469974): signal transducer and activator of transcription 5B [K11224]
DUSP6 (129459952): dual specificity protein phosphatase 6 [K21946; EC 3.1.3.16, 3.1.3.48]
